Organism: Malus domestica
Source: MapMan bin assignment (PLAZA 5.0)

Genes assigned to this bin (6):
MD16G1134200 MD13G1162700 MD11G1306300 MD03G1292100 MD03G1045000 MD16G1162500

MapMan bin: Protein biosynthesis > ribosome biogenesis > large ribosomal subunit (LSU) > LSU proteome > component RPL19
Identifier: 17.1.2.1.20
Parent bin: Protein biosynthesis > ribosome biogenesis > large ribosomal subunit (LSU) > LSU proteome
